# Vancomycin resistance - Brevundimonas albigilva
KEGG pathway balb01502
Organism: Brevundimonas albigilva (Prokaryotes > Bacteria > Alphaproteobacteria > Brevundimonas)
The steps and any description are KEGG's general ones. This genome's genes are matched to them by orthology.
Class: Human Diseases > Drug resistance: antimicrobial

Vancomycin (VCM) is a glycopeptide antibiotic agent that inhibits the synthesis of peptidolgycan in the production of bacterial cell walls. It is active in most Gram-positive bacteria and acts by binding to the D-Ala-D-Ala C-terminus of pentapeptide, thus blocking the addition of subunits to the peptidoglycan backbone. The resistance to VCM was first described among enterococci in the late 1980s in Europe. Subsequently, vancomycin-resistant enteococci (VRE) have been observed in many countries. The genes encoding resistance are carried on plasmids that can tranfer themselves from cell to cell and on tranponsons that can jump from plamids to the chromosome. Up to now, at least six resistance operon types are characterized, namely VanA, VanB, VanC, VanD, VanE and VanG. The VanA and VanB operons are detected on plasmids or in the chromosome, whereas the rest are found in the chromosome. In addition, Streptomyces, which is non-pathogenic, non-glycopeptide-producing actinomycete, also shows high-level resistance to VCM. In Streptomyces, novel genes (vanK and vanJ) are characterized with no counterparts found in the resistance clusters of pathogenic bacteria. The expression of vancomycin resistance pathway is induced by the VanS-VanR two component system, and D-Ala-D-Lac or D-Ala-D-Ser dipsipeptides are formed in place of D-Ala-D-Ala dipeptide. Thus, VCM cannot bind to pentadepsipeptide[D-Lac] or pentadepsipeptide[D-Ser]. The D-Ala-D-Lac variation shows high levels of resistance to VCM, especially in VanA type, wheras the D-Ala-D-Ser variation shows low levels of resistance. The modified pepidoglycan can interact with cross-linking enzymes (PBPs), thus cell wall is successfully formed.

## Genes
- M8231_11235: D-alanine--D-alanine ligase [K01921; EC 6.3.2.4]
- alr (M8231_09280): alanine racemase [K01775; EC 5.1.1.1]
- M8231_11340: Mur ligase family protein [K01929; EC 6.3.2.10]
- mraY (M8231_11335): phospho-N-acetylmuramoyl-pentapeptide-transferase [K01000; EC 2.7.8.13]
- murG (M8231_11320): undecaprenyldiphospho-muramoylpentapeptide beta-N-acetylglucosaminyltransferase [K02563; EC 2.4.1.227]
